Ebstein-Barr virus LMP1 signaling
Organism: Bos taurus. WikiPathways WP262.
This pathway was inferred from Homo sapiens pathway WP262.gpml (WP262_r142372) with a 91.0% conversion rate.
Classified as: Epstein-Barr virus infection pathway; oxidative phosphorylation pathway

Latent membrane protein 1 (LMP1) of the Ebstein-Barr Virus (EBV) elicits its oncogenic effects through the activation of several downstream pathways such as Pi3K/akt, IRF4, and NFkB pathways.

Proteins on this pathway have targeted assays available via the CPTAC Assay Portal

Steps of the pathway (the order is not curated; it follows the arrows of the diagram):
1. TES1 is linked to (TRAF1, MAP3K14)
2. (TRAF1, MAP3K14) -> P (CHUK)
3. P (CHUK) -> P (RELA, NFKB2)
4. P (RELA, NFKB2) -> (NFKB2, RELA)
5. (NFKB2, RELA) -> (RELA, NFKB1)
6. (RELA, NFKB1) -> TNF:CXCL8:IF1DA6:CCL5:CCL20 complex
7. (SCF-FBXO11 variant, SCF-FBXO21 variant, SCF-SKP2 variant, SCF-FBXL15 variant, SCF-FBXL5 variant, SCF-KDM2B variant) -> U; U; S36-P; S32-P; U (NFKBIA:NFKB1:RELA complex)
8. U; U; S36-P; S32-P; U (NFKBIA:NFKB1:RELA complex) -> degradation
9. (TRADD, IRAK1) is linked to TES2
10. (TRADD, IRAK1) is linked to P; P (MAP3K3:TRAF6:2xMAP3K7 complex)
11. P; P (MAP3K3:TRAF6:2xMAP3K7 complex) -> P (IKBKB:CHUK:IKBKG:HSP90 complex)
12. P; P (MAP3K3:TRAF6:2xMAP3K7 complex) -> MAPK8
13. P; P (MAP3K3:TRAF6:2xMAP3K7 complex) -> MAPK1
14. P (IKBKB:CHUK:IKBKG:HSP90 complex) -> S32-P; S36-P (NFKB1:RELA:NFKBIA complex)
15. S32-P; S36-P (NFKB1:RELA:NFKBIA complex) -> U; U; S36-P; S32-P; U (NFKBIA:NFKB1:RELA complex)
16. S32-P; S36-P (NFKB1:RELA:NFKBIA complex) -> (RELA, NFKB1)
17. (RELA, NFKB1) -> (RELA, NFKB1)
18. MAPK8 -> (RELA, NFKB1)

Gene products (21): MAP3K3, NFKB2, MAPK8, TNF, RELA, NFKBIA, CXCL8, TRADD, IF1DA6, IKBKB, TRAF6, CHUK, MAP3K7, NFKB1, IRAK1, TRAF1, CCL5, MAP3K14, IKBKG, CCL20, MAPK1

Diagram labels: SFC complex
Literature for components:
- CCL20: PMID 18052967, 18089854
References:
- Lee JS et al. (2008) Expression and regulation of the CC-chemokine ligand 20 during human tuberculosis. Scand J Immunol. PMID 18052967
- Battaglia F et al. (2008) Hypoxia transcriptionally induces macrophage-inflammatory protein-3alpha/CCL-20 in primary human mononuclear phagocytes through nuclear factor (NF)-kappaB. J Leukoc Biol. PMID 18089854
- Uemura N et al. (2006) TAK1 is a component of the Epstein-Barr virus LMP1 complex and is essential for activation of JNK but not of NF-kappaB. J Biol Chem. PMID 16446357
- Song YJ et al. (2006) IL-1 receptor-associated kinase 1 is critical for latent membrane protein 1-induced p65/RelA serine 536 phosphorylation and NF-kappaB activation. Proc Natl Acad Sci U S A. PMID 16477006